Protein lipoylation via endogenous pathway in Aspergillus phoenicis ATCC 13157

Class: Protein modification. Proteins placed by automatic annotation (unreviewed entries).

Sub-pathway: protein N(6)-(lipoyl)lysine from octanoyl-[acyl-carrier-protein]
Step 1 of 2: lipoyl(octanoyl) transferase (EC 2.3.1.181). Genes: M752DRAFT_309303 (A0A370P5R7)
  octanoyl-[ACP] + L-lysyl-[protein] = N(6)-octanoyl-L-lysyl-[protein] + holo-[ACP] + H(+) [RHEA:17665]
Step 2 of 2: lipoyl synthase (EC 2.8.1.8). Genes: M752DRAFT_279761 (A0A370P5V0)
  [[Fe-S] cluster scaffold protein carrying a second [4Fe-4S](2+) cluster] + N(6)-octanoyl-L-lysyl-[protein] + 2 oxidized [2Fe-2S]-[ferredoxin] + 2 S-adenosyl-L-methionine + 4 H(+) = [[Fe-S] cluster scaffold protein] + N(6)-[(R)-dihydrolipoyl]-L-lysyl-[protein] + 4 Fe(3+) + 2 hydrogen sulfide + 2 5'-deoxyadenosine + 2 L-methionine + 2 reduced [2Fe-2S]-[ferredoxin] [RHEA:16585]
